Organism: Saccharopolyspora hordei. Proteins placed by automatic annotation (unreviewed entries).

Other members. Genes: HNR68_004269 (A0A853APZ1)

Pathway: UDP-alpha-D-xylose biosynthesis (nucleotide-sugar biosynthesis) in Saccharopolyspora hordei.
